Organism: Sorghum bicolor
Source: MapMan bin assignment (PLAZA 5.0)

Genes assigned to this bin (1):
- LOC8075198 (photosystem I chlorophyll a/b-binding protein 5, chloroplastic)

MapMan bin: Photosynthesis > photophosphorylation > photosystem I > LHC-I complex > component LHCa5
Identifier: 1.1.4.1.5
Parent bin: Photosynthesis > photophosphorylation > photosystem I > LHC-I complex
